Pathway: Sphingolipid metabolism - Streptococcus pneumoniae INV200 (serotype 14)
KEGG pathway snv00600
Organism: Streptococcus pneumoniae INV200 (serotype 14) (Prokaryotes > Bacteria > Bacilli > Streptococcus)
The steps and any description are KEGG's general ones. This genome's genes are matched to them by orthology.
Class: Metabolism > Lipid metabolism

Reactions:
Digalactosylceramide => Galactosylceramide. Digalactosylceramide + H2O <=> Galactosylceramide + D-Galactose (R04019, EC 3.2.1.22). Catalysed by alpha-galactosidase: aga (SPNINV200_17190).
Sulfatide => Galactosylceramide. Sulfatide + H2O <=> Galactosylceramide + Sulfate (R04856, EC 3.1.6.1). Catalysed by arylsulfatase: SPNINV200_16270.
Lactosylceramide => Glucosylceramide. Lactosylceramide + H2O <=> Glucosylceramide + D-Galactose (R03355, EC 3.2.1.23). Catalysed by beta-galactosidase: SPNINV200_05700.
Gangliotriaosylceramide-II3 sulfate => Lactosylceramide sulfate. Gangliotriaosylceramide-II3 sulfate + H2O <=> Lactosylceramide sulfate + N-Acetyl-D-galactosamine (R12963, EC 3.2.1.52). Catalysed by hexosaminidase: strH (SPNINV200_00560), gcnA (SPNINV200_19530).
GM4 => Galactosylceramide. Galactosylceramide + N-Acetylneuraminate <=> GM4 + H2O (R04018, EC 3.2.1.18). Catalysed by sialidase-1: SPNINV200_08010, nanB (SPNINV200_15090), nanA (SPNINV200_15140).
Globoside => alpha-D-Galactosyl-(1->4)-beta-D-galactosyl-(1->4)-beta-D-glucosyl-(1<->1)-ceramide. alpha-D-Galactosyl-(1->4)-beta-D-galactosyl-(1->4)-beta-D-glucosyl-(1<->1)-ceramide + N-Acetyl-D-galactosamine <=> Globoside + H2O (R04184, EC 3.2.1.52). Catalysed by hexosaminidase: strH, gcnA.
alpha-D-Galactosyl-(1->4)-beta-D-galactosyl-(1->4)-beta-D-glucosyl-(1<->1)-ceramide => Lactosylceramide. alpha-D-Galactosyl-(1->4)-beta-D-galactosyl-(1->4)-beta-D-glucosyl-(1<->1)-ceramide + H2O <=> D-Galactose + Lactosylceramide (R03618, EC 3.2.1.22). Catalysed by alpha-galactosidase: aga.
N-Acetyl-D-galactosaminyl-(N-acetylneuraminyl)-D-galactosyl-D-glucosylceramide => GM3. N-Acetyl-D-galactosaminyl-(N-acetylneuraminyl)-D-galactosyl-D-glucosylceramide + H2O <=> GM3 + N-Acetyl-D-galactosamine (R04586, EC 3.2.1.52). Catalysed by hexosaminidase: strH, gcnA.
GM3 => Lactosylceramide. Lactosylceramide + N-Acetylneuraminate <=> GM3 + H2O (R03491, EC 3.2.1.18). Catalysed by sialidase-1: SPNINV200_08010, nanB, nanA.
GA2 => Lactosylceramide. GA2 + H2O <=> Lactosylceramide + N-Acetyl-D-galactosamine (R03492, EC 3.2.1.52). Catalysed by hexosaminidase: strH, gcnA.

Compounds on the reference map, across all species:
L-Serine; Palmitoyl-CoA; N-Acylsphingosine; Sphingosine; Ethanolamine phosphate; Sphingomyelin; Sphinganine; Sphinganine 1-phosphate; Glucosylceramide; Lactosylceramide; Psychosine; Galactosylceramide; 3-Dehydrosphinganine; Ceramide 1-phosphate; D-Glucosylsphingosine; Globoside; Lactosylceramide sulfate; Sphingosyl-phosphocholine; GM3; alpha-D-Galactosyl-(1->4)-beta-D-galactosyl-(1->4)-beta-D-glucosyl-(1<->1)-ceramide; N-Acetyl-D-galactosaminyl-(N-acetylneuraminyl)-D-galactosyl-D-glucosylceramide; D-Galactosyl-N-acetyl-D-galactosaminyl-(N-acetylneuraminyl)-D-galactosyl-D-glucosylceramide; Ceramide 2-aminoethylphosphonate; Ceramide phosphoethanolamine; Sphingosine 1-phosphate; Sulfatide; Digalactosylceramide; Digalactosylceramide sulfate; GM4; GA2; GA1; Dihydroceramide; Phytosphingosine; Phytoceramide; Gangliotriaosylceramide-II3 sulfate

Related pathways:
Glycine, serine and threonine metabolism
